Organism: Salinispora tropica CNB-440, genome GCF_000016425.1 (Actinomycetota); 7 of 11 orthologous groups of one pathway present.

- ThiC, 4-amino-2-methyl-5-hydroxymethylpyrimidine (HMP) synthase ThiC (COG0422; EC 4.1.99.17): STROP_RS19535 (WP_012015088.1, 530 aa)
- ThiD, Hydroxymethylpyrimidine/phosphomethylpyrimidine kinase (COG0351; EC 2.7.1.49;EC 2.7.4.7): STROP_RS19540 (WP_012015089.1, 262 aa)
- ThiS, Sulfur carrier protein ThiS (COG2104): STROP_RS19555 (WP_012015092.1, 66 aa)
- ThiE, Thiamine monophosphate synthase (COG0352; EC 2.5.1.3): STROP_RS19545 (WP_012015090.1, 202 aa), STROP_RS19565 (WP_012015094.1, 208 aa)
- ThiG, Thiazole synthase ThiGH, ThiG subunit (COG2022; EC 2.8.1.10): STROP_RS19550 (WP_018831284.1, 259 aa)
- ThiH, 2-iminoacetate synthase ThiH (COG1060; EC 4.1.99.19): STROP_RS04795 (WP_026274775.1, 836 aa), STROP_RS20500 (WP_018833283.1, 396 aa), STROP_RS20585 (WP_012015283.1, 389 aa)
- ThiL, Thiamine monophosphate kinase (COG0611; EC 2.7.4.16): STROP_RS06435 (WP_011905177.1, 317 aa)
Not found in this genome: ThiI (COG0301), ThiM (COG2145), ThiN (COG1564), ThiR (COG1992)

Pathway or system: Thiamine biosynthesis.
